D-ribose degradation in Yersinia pestis

Class: Carbohydrate metabolism. Proteins placed by automatic annotation (unreviewed entries).

Sub-pathway: D-ribose 5-phosphate from beta-D-ribopyranose
Step 2 of 2: ribokinase (EC 2.7.1.15). Genes: rbsK (YPO0008, A0A5P8YL22), rbsK (YPO3621, A0A5P8YLP6)
  D-ribose + ATP = D-ribose 5-phosphate + ADP + H(+) [RHEA:13697]

Not placed at a step:
Other members. Genes: rbsK5 (YP_3926, A0A2U2GWW6), rbsK1 (YP_0008, A0AAP0YRY4)
